Organism: Lactuca sativa
Source: MapMan bin assignment (PLAZA 5.0)

Genes assigned to this bin (4):
Lsat_1_v5_gn_2_117781, Lsat_1_v5_gn_3_121480, Lsat_1_v5_gn_3_122260, Lsat_1_v5_gn_5_72480

MapMan bin: Lipid metabolism > lipid degradation > fatty acid degradation > auxiliary degradation activities > dodecenoyl-CoA isomerase
Identifier: 5.7.3.5.1
Parent bin: Lipid metabolism > lipid degradation > fatty acid degradation > auxiliary degradation activities
